Fatty acid synthesis in Atopobium vaginae PB189 T1 4
Subsystem of AGORA2 Atopobium vaginae PB189 T1 4, a genome-scale metabolic model of Atopobium vaginae PB189 T1 4, version 2.01. It holds 61 reactions and 1 gene.

1. Fatty-Acid- Coenzyme A Ligase (Tetradecanoate), EC 6.2.1.3
   ATP + CoA + tetradecanoate (n-C14:0) -> AMP + Diphosphate + Tetradecanoyl-CoA (n-C14:0CoA)  (cytosol)
   Genes: HMPREF9248_RS01875

2. C160 Fatty Acid Activation, EC 6.2.1.3
   ATP + CoA + Hexadecanoate (n-C16:0) -> AMP + Palmitoyl-CoA (n-C16:0CoA) + Diphosphate  (cytosol)
   Genes: HMPREF9248_RS01875

3. Fatty-Acid- Coenzyme A Ligase (Hexadecenoate)
   ATP + CoA + Hexadecenoate (n-C16:1) <-> AMP + Hexadecenoyl-CoA (n-C16:1CoA) + Diphosphate  (cytosol)
   Genes: HMPREF9248_RS01875

4. C180 Fatty Acid Activation, EC 6.2.1.3
   ATP + CoA + octadecanoate (n-C18:0) -> AMP + Diphosphate + Stearoyl-CoA (n-C18:0CoA)  (cytosol)
   Genes: HMPREF9248_RS01875

5. Stearoyl Coenzyme A Desaturase (N-C18:0CoA -> N-C18:1CoA)
   H+ + NADH + O2 + Stearoyl-CoA (n-C18:0CoA) -> 2 H2O + NAD+ + Octadecenoyl-CoA (n-C18:1CoA)  (cytosol)

6. C181 Fatty Acid Activation, EC 6.2.1.3
   ATP + CoA + octadecenoate (n-C18:1) -> AMP + Octadecenoyl-CoA (n-C18:1CoA) + Diphosphate  (cytosol)
   Genes: HMPREF9248_RS01875

7. fatty-acid--CoA ligase (ANTEISO15), EC 6.2.1.3
   ATP + CoA + Fatty acid (Anteiso-C15:0) <-> fa4coa,Anteiso-C15:0 CoA Anteisopentadecanoyl-CoA + AMP + Diphosphate  (cytosol)
   Genes: HMPREF9248_RS01875

8. fatty-acid--CoA ligase (ANTEISO17), EC 6.2.1.3
   ATP + CoA + Fatty acid (Anteiso-C17:0) <-> fa12coa,Anteiso-C17:0 CoA Anteisoheptadecanoyl-CoA + AMP + Diphosphate  (cytosol)
   Genes: HMPREF9248_RS01875

9. fatty-acid--CoA ligase (ISO14), EC 6.2.1.3
   ATP + CoA + Fatty acid (Iso-C14:0) <-> AMP + fa1coa,Iso-C14:0 CoA Isotetradecanoyl-CoA + Diphosphate  (cytosol)
   Genes: HMPREF9248_RS01875

10. fatty-acid--CoA ligase (ISO15), EC 6.2.1.3
   ATP + CoA + Fatty acid (Iso-C15:0) <-> AMP + fa3coa,Iso-C15:0 CoA Isopentadecanoyl-CoA + Diphosphate  (cytosol)
   Genes: HMPREF9248_RS01875

11. fatty-acid--CoA ligase (ISO16), EC 6.2.1.3
   ATP + CoA + Fatty acid (iso-C16:0) <-> AMP + fa6coa,Iso-C16:0 CoA Isohexadecanoyl-CoA + Diphosphate  (cytosol)
   Genes: HMPREF9248_RS01875

12. fatty-acid--CoA ligase (ISO17), EC 6.2.1.3
   ATP + CoA + Fatty acid (Iso-C17:0) <-> AMP + fa11coa, Iso-C17:0 CoA Isoheptadecanoyl-CoA + Diphosphate  (cytosol)
   Genes: HMPREF9248_RS01875

13. 10-methyl-3-hydroxy-dodecanoyl-ACP hydro-lyase, EC 4.2.1.59
   10-methyl-3-hydroxy-dodecanoyl-ACP -> 10-methyl-trans-dodec-2-enoyl-ACP + H2O  (cytosol)

14. 10mtddec2eACP[c][e]:nad[c]P+ oxidoreductase (A-specific), EC 1.3.1.10
   10-methyl-trans-dodec-2-enoyl-ACP + H+ + NADPH -> 10-methyl-dodecanoyl-ACP + NADP+  (cytosol)

15. 10-methyl-dodecanoyl-ACPmalonyl-[acyl-carrier-protein] C-acyltransferase (decarboxylating), EC 2.3.1.41
   10-methyl-dodecanoyl-ACP + H+ + Malonyl-[acyl-carrier protein] -> 12-methyl-3-oxo-tetra-decanoyl-ACP + acyl carrier protein + CO2  (cytosol)

16. 12-methyl-3-oxo-tetra-decanoyl-ACPNADP+ oxidoreductase, EC 1.1.1.100
   12-methyl-3-oxo-tetra-decanoyl-ACP + H+ + NADPH <-> 12-methyl-3-hydroxy-tetra-decanoyl-ACP + NADP+  (cytosol)

17. 12-methyl-3-hydroxy-tetra-decanoyl-ACP hydro-lyase, EC 4.2.1.59
   12-methyl-3-hydroxy-tetra-decanoyl-ACP -> 12-methyl-trans-tetra-dec-2-enoyl-ACP + H2O  (cytosol)

18. 12mtmrs2eACP[c][e]:nad[c]P+ oxidoreductase (A-specific), EC 1.3.1.10
   12-methyl-trans-tetra-dec-2-enoyl-ACP + H+ + NADPH -> 12-methyl-tetra-decanoyl-ACP + NADP+  (cytosol)

19. 12-methyl-tetra-decanoyl-ACPmalonyl-[acyl-carrier-protein] C-acyltransferase (decarboxylating), EC 2.3.1.41
   12-methyl-tetra-decanoyl-ACP + H+ + Malonyl-[acyl-carrier protein] -> 14-methyl-3-oxo-hexa-decanoyl-ACP + acyl carrier protein + CO2  (cytosol)

20. 14-methyl-3-oxo-hexa-decanoyl-ACPNADP+ oxidoreductase, EC 1.1.1.100
   14-methyl-3-oxo-hexa-decanoyl-ACP + H+ + NADPH <-> 14-methyl-3-hydroxy-hexa-decanoyl-ACP + NADP+  (cytosol)

21. 14-methyl-3-hydroxy-hexa-decanoyl-ACP hydro-lyase, EC 4.2.1.59
   14-methyl-3-hydroxy-hexa-decanoyl-ACP -> 14-methyl-trans-hexa-dec-2-enoyl-ACP + H2O  (cytosol)

22. 14mtpalm2eACP[c][e]:nad[c]P+ oxidoreductase (A-specific), EC 1.3.1.10
   14-methyl-trans-hexa-dec-2-enoyl-ACP + H+ + NADPH -> 14-methyl-hexa-decanoyl-ACP + NADP+  (cytosol)

23. Fatty acid biosynthesis (n-C18:0), reversed
   7 acyl carrier protein + 7 CO2 + 8 H2O + 16 NADP+ + Octadecanoyl-ACP (n-C18:0ACP) -> Acetoacetyl-ACP + 23 H+ + 7 Malonyl-[acyl-carrier protein] + 16 NADPH  (cytosol)

24. 11-methyl-dodecanoyl-ACPmalonyl-[acyl-carrier-protein] C-acyltransferase (decarboxylating), EC 2.3.1.41
   11-methyl-dodecanoyl-ACP + H+ + Malonyl-[acyl-carrier protein] -> 13-methyl-3-oxo-tetra-decanoyl-ACP + acyl carrier protein + CO2  (cytosol)

25. 13-methyl-3-oxo-tetra-decanoyl-ACPNADP+ oxidoreductase, EC 1.1.1.100
   13-methyl-3-oxo-tetra-decanoyl-ACP + H+ + NADPH <-> 13-methyl-3-hydroxy-tetra-decanoyl-ACP + NADP+  (cytosol)

26. 13-methyl-3-hydroxy-tetra-decanoyl-ACP hydro-lyase, EC 4.2.1.59
   13-methyl-3-hydroxy-tetra-decanoyl-ACP -> 13-methyl-trans-tetra-dec-2-enoyl-ACP + H2O  (cytosol)

27. 13mtmrs2eACP[c][e]:nad[c]P+ oxidoreductase (A-specific), EC 1.3.1.10
   13-methyl-trans-tetra-dec-2-enoyl-ACP + H+ + NADPH -> 13-methyl-tetra-decanoyl-ACP + NADP+  (cytosol)

28. 13-methyl-tetra-decanoyl-ACPmalonyl-[acyl-carrier-protein] C-acyltransferase (decarboxylating), EC 2.3.1.41
   13-methyl-tetra-decanoyl-ACP + H+ + Malonyl-[acyl-carrier protein] -> 15-methyl-3-oxo-hexa-decanoyl-ACP + acyl carrier protein + CO2  (cytosol)

29. 15-methyl-3-oxo-hexa-decanoyl-ACPNADP+ oxidoreductase, EC 1.1.1.100
   15-methyl-3-oxo-hexa-decanoyl-ACP + H+ + NADPH <-> 15-methyl-3-hydroxy-hexa-decanoyl-ACP + NADP+  (cytosol)

30. 15-methyl-3-hydroxy-hexa-decanoyl-ACP hydro-lyase, EC 4.2.1.59
   15-methyl-3-hydroxy-hexa-decanoyl-ACP -> 15-methyl-trans-hexa-dec-2-enoyl-ACP + H2O  (cytosol)

31. 15-methyl-trans-hexa-dec-2-enoyl-ACPNAD+ oxidoreductase (A-specific), EC 1.3.1.9
   15-methyl-trans-hexa-dec-2-enoyl-ACP + H+ + NADH -> 15-methyl-hexa-decanoyl-ACP + NAD+  (cytosol)

32. 3-methylbutanoyl-ACPmalonyl-[acyl-carrier-protein] C-acyltransferase (decarboxylating), EC 2.3.1.41
   3-methylbutanoyl-ACP,isovaleryl-ACP + H+ + Malonyl-[acyl-carrier protein] -> 5-methyl-3-oxo-hexanoyl-ACP + acyl carrier protein + CO2  (cytosol)

33. 5-methyl-3-oxo-hexanoyl-ACPNADP+ oxidoreductase, EC 1.1.1.100
   5-methyl-3-oxo-hexanoyl-ACP + H+ + NADPH <-> 5-methyl-3-hydroxy-hexanoyl-ACP + NADP+  (cytosol)

34. 5-methyl-3-hydroxy-hexanoyl-ACP hydro-lyase, EC 4.2.1.59
   5-methyl-3-hydroxy-hexanoyl-ACP -> 5-methyl-trans-hex-2-enoyl-ACP + H2O  (cytosol)

35. 5-methyl-trans-hex-2-enoyl-ACPNAD+ oxidoreductase (A-specific), EC 1.3.1.9
   5-methyl-trans-hex-2-enoyl-ACP + H+ + NADH -> 5-methyl-hexanoyl-ACP + NAD+  (cytosol)

36. 5-methyl-hexanoyl-ACPmalonyl-[acyl-carrier-protein] C-acyltransferase (decarboxylating), EC 2.3.1.41
   5-methyl-hexanoyl-ACP + H+ + Malonyl-[acyl-carrier protein] -> 7-methyl-3-oxo-octanoyl-ACP + acyl carrier protein + CO2  (cytosol)

37. 7-methyl-3-oxo-octanoyl-ACPNADP+ oxidoreductase, EC 1.1.1.100
   7-methyl-3-oxo-octanoyl-ACP + H+ + NADPH <-> 7-methyl-3-hydroxy-octanoyl-ACP + NADP+  (cytosol)

38. 7-methyl-3-hydroxy-octanoyl-ACP hydro-lyase, EC 4.2.1.59
   7-methyl-3-hydroxy-octanoyl-ACP -> 7-methyl-trans-oct-2-enoyl-ACP + H2O  (cytosol)

39. 7mtoct2eACP[c][e]:nad[c]P+ oxidoreductase (A-specific), EC 1.3.1.10
   7-methyl-trans-oct-2-enoyl-ACP + H+ + NADPH -> 7-methyl-octanoyl-ACP + NADP+  (cytosol)

40. 7-methyl-octanoyl-ACPmalonyl-[acyl-carrier-protein] C-acyltransferase (decarboxylating), EC 2.3.1.41
   7-methyl-octanoyl-ACP + H+ + Malonyl-[acyl-carrier protein] -> 9-methyl-3-oxo-decanoyl-ACP + acyl carrier protein + CO2  (cytosol)

41. 9-methyl-3-oxo-decanoyl-ACPNADP+ oxidoreductase, EC 1.1.1.100
   9-methyl-3-oxo-decanoyl-ACP + H+ + NADPH <-> 9-methyl-3-hydroxy-decanoyl-ACP + NADP+  (cytosol)

42. 9-methyl-3-hydroxy-decanoyl-ACP hydro-lyase, EC 4.2.1.59
   9-methyl-3-hydroxy-decanoyl-ACP -> 9-methyl-trans-dec-2-enoyl-ACP + H2O  (cytosol)

43. 9-methyl-trans-dec-2-enoyl-ACPNAD+ oxidoreductase (A-specific), EC 1.3.1.9
   9-methyl-trans-dec-2-enoyl-ACP + H+ + NADH -> 9-methyl-decanoyl-ACP + NAD+  (cytosol)

44. 9-methyl-decanoyl-ACPmalonyl-[acyl-carrier-protein] C-acyltransferase (decarboxylating), EC 2.3.1.41
   9-methyl-decanoyl-ACP + H+ + Malonyl-[acyl-carrier protein] -> 11-methyl-3-oxo-dodecanoyl-ACP + acyl carrier protein + CO2  (cytosol)

45. 11-methyl-3-oxo-dodecanoyl-ACPNADP+ oxidoreductase, EC 1.1.1.100
   11-methyl-3-oxo-dodecanoyl-ACP + H+ + NADPH <-> 11-methyl-3-hydroxy-dodecanoyl-ACP + NADP+  (cytosol)

46. 11-methyl-3-hydroxy-dodecanoyl-ACP hydro-lyase, EC 4.2.1.59
   11-methyl-3-hydroxy-dodecanoyl-ACP -> 11-methyl-trans-dodec-2-enoyl-ACP + H2O  (cytosol)

47. 11-methyl-trans-dodec-2-enoyl-ACPNAD+ oxidoreductase (A-specific), EC 1.3.1.9
   11-methyl-trans-dodec-2-enoyl-ACP + H+ + NADH -> 11-methyl-dodecanoyl-ACP + NAD+  (cytosol)

48. 4-methyl-3-oxo-hexanoyl-ACPmalonyl-[acyl-carrier-protein] C-acyltransferase (decarboxylating), EC 2.3.1.41
   2-methylbutanoyl-ACP,2-methylbutyryl-ACP + H+ + Malonyl-[acyl-carrier protein] -> 4-methyl-3-oxo-hexanoyl-ACP + acyl carrier protein + CO2  (cytosol)

49. 4-methyl-3-oxo-hexanoyl-ACPNADP+ oxidoreductase, EC 1.1.1.100
   4-methyl-3-oxo-hexanoyl-ACP + H+ + NADPH <-> 4-methyl-3-hydroxy-hexanoyl-ACP + NADP+  (cytosol)

50. 4-methyl-3-hydroxy-hexanoyl-ACP hydro-lyase, EC 4.2.1.59
   4-methyl-3-hydroxy-hexanoyl-ACP -> 4-methyl-trans-hex-2-enoyl-ACP + H2O  (cytosol)

51. 4-methyl-trans-hex-2-enoyl-ACPNAD+ oxidoreductase (A-specific), EC 1.3.1.9
   4-methyl-trans-hex-2-enoyl-ACP + H+ + NADH -> 4-methyl-hexanoyl-ACP + NAD+  (cytosol)

52. 4-methyl-hexanoyl-ACPmalonyl-[acyl-carrier-protein] C-acyltransferase (decarboxylating), EC 2.3.1.41
   4-methyl-hexanoyl-ACP + H+ + Malonyl-[acyl-carrier protein] -> 6-methyl-3-oxo-octanoyl-ACP + acyl carrier protein + CO2  (cytosol)

53. 6-methyl-3-oxo-octanoyl-ACPNADP+ oxidoreductase, EC 1.1.1.100
   6-methyl-3-oxo-octanoyl-ACP + H+ + NADPH <-> 6-methyl-3-hydroxy-octanoyl-ACP + NADP+  (cytosol)

54. 6-methyl-3-hydroxy-octanoyl-ACP hydro-lyase, EC 4.2.1.59
   6-methyl-3-hydroxy-octanoyl-ACP -> 6-methyl-trans-oct-2-enoyl-ACP + H2O  (cytosol)

55. 6mtoct2eACP[c][e]:nad[c]P+ oxidoreductase (A-specific), EC 1.3.1.10
   6-methyl-trans-oct-2-enoyl-ACP + H+ + NADPH -> 6-methyl-octanoyl-ACP + NADP+  (cytosol)

56. 6-methyl-octanoyl-ACPmalonyl-[acyl-carrier-protein] C-acyltransferase (decarboxylating), EC 2.3.1.41
   6-methyl-octanoyl-ACP + H+ + Malonyl-[acyl-carrier protein] -> 8-methyl-3-oxo-decanoyl-ACP + acyl carrier protein + CO2  (cytosol)

57. 8-methyl-3-oxo-decanoyl-ACPNADP+ oxidoreductase, EC 1.1.1.100
   8-methyl-3-oxo-decanoyl-ACP + H+ + NADPH <-> 8-methyl-3-hydroxy-decanoyl-ACP + NADP+  (cytosol)

58. 8-methyl-3-hydroxy-decanoyl-ACP hydro-lyase, EC 4.2.1.59
   8-methyl-3-hydroxy-decanoyl-ACP -> 8-methyl-trans-dec-2-enoyl-ACP + H2O  (cytosol)

59. 8-methyl-trans-dec-2-enoyl-ACPNAD+ oxidoreductase (A-specific), EC 1.3.1.9
   8-methyl-trans-dec-2-enoyl-ACP + H+ + NADH -> 8-methyl-decanoyl-ACP + NAD+  (cytosol)

60. 8-methyl-decanoyl-ACPmalonyl-[acyl-carrier-protein] C-acyltransferase (decarboxylating), EC 2.3.1.41
   8-methyl-decanoyl-ACP + H+ + Malonyl-[acyl-carrier protein] -> 10-methyl-3-oxo-dodecanoyl-ACP + acyl carrier protein + CO2  (cytosol)

61. 10-methyl-3-oxo-dodecanoyl-ACPNADP+ oxidoreductase, EC 1.1.1.100
   10-methyl-3-oxo-dodecanoyl-ACP + H+ + NADPH <-> 10-methyl-3-hydroxy-dodecanoyl-ACP + NADP+  (cytosol)